Type III secretion system in Longicatena caecimuris 3BBH23

Genome GCF_018406465.1 (Erysipelotrichia); 1 of 37 orthologous groups present.

- YopM, Type III secretion system effector YopM, contains leucine-rich repeats (COG4886): KJS44_RS11350 (WP_008687194.1, 481 aa)
Not found in this genome: FlgN (COG3418), MltE (COG0741), LcrH (COG6021), LcrQ (COG6030), SctA (COG6009), SctB (COG6010), SctD (COG6011), SctE (COG5613), SctF (COG6012), SctG (COG3126), SctI (COG6013), SctJ (COG4669), SctK (COG6014), SctL (COG1317), SctN (COG1157), SctO (COG6015), SctP (COG6016), SctQ (COG1886), SctR (COG4790), SctS (COG4794), SctT (COG4791), SctU (COG4792), SctV (COG4789), SctW (COG6017), SycN (COG6023), TyeA (COG6024), YlqH (COG2257), YopE (COG6025), YopH (COG5599), YopP (COG6026), YopR (COG6028), YopT (COG6029), YscB (COG6020), YscE (COG6019), YscG (COG6018), YscX (COG6022)
